Glycosylphosphatidylinositol-anchor biosynthesis in Sciurus vulgaris

Class: Glycolipid biosynthesis. Proteins placed by automatic annotation (unreviewed entries).

Member: phosphatidylinositol N-acetylglucosaminyltransferase (EC 2.4.1.198). Genes: PIGA (A0A8D2DF78)
  a 1,2-diacyl-sn-glycero-3-phospho-(1D-myo-inositol) + UDP-N-acetyl-alpha-D-glucosamine = a 6-(N-acetyl-alpha-D-glucosaminyl)-1-(1,2-diacyl-sn-glycero-3-phospho)-1D-myo-inositol + UDP + H(+) [RHEA:14789]
Other members. Genes: ENSSVLG00005002241.1 (A0A8D2ALJ9), PIGV (A0A8D2AM76), PIGU (A0A8D2ASV0), PIGW (A0A8D2B8K6), ENSSVLG00005007842.1 (A0A8D2CP58), PIGL (A0A8D2CRN5), PIGH (A0A8D2D044), PIGX (A0A8D2D125), PIGG (A0A8D2D1E4), ENSSVLG00005018683.1 (A0A8D2DGD7), ENSSVLG00005019166.1 (A0A8D2DHJ1), ENSSVLG00005020110.1 (A0A8D2DHR8), ENSSVLG00005021524.1 (A0A8D2DLK3), PIGK (A0A8D2DNC0), PIGO (A0A8D2DS61), PIGS (A0A8D2DT80), ENSSVLG00005022516.1 (A0A8D2DTC4), PIGF (A0A8D2DTJ7), ENSSVLG00005025713.1 (A0A8D2DX46)
